COX11
Organism: Homo sapiens
Evidence: text mining, prediction, high-throughput screens or automatic expansion of pathway diagrams; not curated as such by hand
Identifier: Q9Y6N1
Protein name: Cytochrome c oxidase assembly protein COX11, mitochondrial

Text-mined or predicted regulation:
- Transcription factors without a cited paper, each regulates transcription of COX11: BRCA1, NR3C1, ZBTB33 [ENCODE-proximal]; CEBPA, CTCF, HNF4A, STAT1 [PAZAR, DoRothEA confidence D]; ETS1 [ENCODE-proximal, PAZAR, DoRothEA confidence D]